Organism: Homo sapiens
Evidence: text mining, prediction, high-throughput screens or automatic expansion of pathway diagrams; not curated as such by hand

Text-mined or predicted regulation:
GSK3B (Glycogen synthase kinase-3 beta) acts on [this gene product] [NetworKIN; PMID 17570479]
MAPK14 (Mitogen-activated protein kinase 14) acts on [this gene product] [NetworKIN; PMID 17570479]
AR (Androgen receptor) regulates transcription of [this gene product] [HTRIdb, ReMap, DoRothEA confidence D; PMID 20610535]
Transcription factors without a cited paper, each regulates transcription of [this gene product]: ADNP, AHR, ARID3A, ARNT, ATF1, ATF2, ATF3, ATF7, BACH1, BACH2, BCL11A, BCL6, BHLHE22, BMAL1, CBX2, CDX2, CEBPB, CEBPD, CEBPG, CLOCK, CREB1, CREB3, CREB3L1, CREM, CTCFL, [this gene product], CXXC4, E2F6, ELF1, ERG, ESR2, ESRRA, FLI1, FOSL1, FOSL2, FOXA2, FOXK2, FOXM1, FOXO1, FOXP1, FOXP2, GABPA, GATA1, GFI1B, GRHL2, GTF2B, HMBOX1, HMGN3, HNF4G, HOXB13, HSF1, IKZF1, IRF1, IRF2, IRF4, IRF9, JUN, JUNB, JUND, KDM5B, KLF4, KLF9, MAFF, MAFG, MAFK, MAX, MAZ, MBD3, MEF2A, MEF2B, MEF2C, MEIS1, MEIS2, MNT, MYB, MYC, MYCN, MYOD1, NANOG, NCOA1, NCOA2, NCOA3, NEUROD1, NFE2, NFE2L2, NFYA, NR1H2, NR2F1, NR2F2, NR2F6, NR3C1, ONECUT1, PAX5, PAX8, PBX2, PBX3, PDX1, PGR, PKNOX1, POU2F2, POU4F2, POU5F1, PPARG, PRDM1, RBPJ, RELA, REST, RFX5, RUNX2, RUNX3, RXRA, SIX2, SMAD1, SMAD3, SNAI2, SOX11, SOX6, SP1, SPIB, STAT3, STAT5A, TBP, TCF12, TCF3, TCF4, TCF7, TCF7L2, TEAD1, TEAD4, TERF1, TFAP2A, TFAP4, THAP1, TP63, TWIST1, USF1, USF2, XBP1, ZEB1, ZEB2, ZHX1, ZKSCAN1, ZNF143, ZNF175, ZNF24, ZNF318, ZNF384, ZNF750, ZNF92 [ReMap, DoRothEA confidence D]; BHLHE40, ZNF740 [JASPAR, ReMap, DoRothEA confidence C]; CEBPA, CTCF, EGR1, EPAS1, ESR1, FOS, FOXA1, GATA2, GATA3, HNF4A, MITF, RUNX1, SPI1, STAT1, TAL1, TFAP2C, TP53, ZNF263 [PAZAR, ReMap, DoRothEA confidence B]; EBF1, MXI1 [HOCOMOCO, ReMap, DoRothEA confidence C]; ETS1, VDR [PAZAR, DoRothEA confidence D]; GATA6, NFIC, TFDP1 [ARACNe-GTEx, ReMap, DoRothEA confidence C]; YY1 [HOCOMOCO, JASPAR, ReMap, DoRothEA confidence C]; ZBTB7A [ENCODE-proximal, HOCOMOCO, ReMap, DoRothEA confidence C]

Target: CUX1
Identifier: Q13948
Protein name: Protein CASP